A KEGG organism pathway
Organism: Mycobacterium lepraemurium (Prokaryotes > Bacteria > Actinomycetota > Mycobacterium)
Genes are placed on KEGG's reference pathway by orthology. The organism may not use every step.

Genes
  MLM_1022: ATP-dependent DNA helicase [K03657; EC 5.6.2.4]
  MLM_3304: ATP-dependent DNA helicase [K03657; EC 5.6.2.4]
  MLM_3307: ATP-dependent DNA helicase [K03657; EC 5.6.2.4]
  MLM_1175: exodeoxyribonuclease VII large subunit [K03601; EC 3.1.11.6]
  MLM_1174: exodeoxyribonuclease VII small subunit [K03602; EC 3.1.11.6]
  MLM_0057: single-stranded DNA-binding protein [K03111]
  MLM_2816A: hypothetical protein [K03111]
  MLM_2591: DNA polymerase III subunit alpha [K02337; EC 2.7.7.7]
  MLM_0002: DNA polymerase III subunit beta [K02338; EC 2.7.7.7]
  MLM_0593: DNA polymerase III subunits gamma and tau [K02343; EC 2.7.7.7]
  MLM_2741: DNA polymerase III subunit delta [K02340; EC 2.7.7.7]
  MLM_0665: DNA polymerase III subunit delta [K02341; EC 2.7.7.7]
  MLM_0602: DNA polymerase III epsilon subunit [K02342; EC 2.7.7.7]
  MLM_3091: DNA ligase [K01972; EC 6.5.1.2]

The pathway described above: Mismatch repair - Mycobacterium lepraemurium
KEGG pathway mlp03430
Class: Genetic Information Processing > Replication and repair
